Thiamine biosynthesis in Ktedonosporobacter rubrisoli SCAWS-G2

Genome GCF_004208415.1 (Chloroflexota); 9 of 11 orthologous groups present.

- ThiC, 4-amino-2-methyl-5-hydroxymethylpyrimidine (HMP) synthase ThiC (COG0422; EC 4.1.99.17): EPA93_RS09430 (WP_242527359.1, 596 aa)
- ThiD, Hydroxymethylpyrimidine/phosphomethylpyrimidine kinase (COG0351; EC 2.7.1.49;EC 2.7.4.7): EPA93_RS18345 (WP_242527439.1, 290 aa)
- ThiS, Sulfur carrier protein ThiS (COG2104): EPA93_RS11840 (WP_129887644.1, 77 aa)
- ThiE, Thiamine monophosphate synthase (COG0352; EC 2.5.1.3): EPA93_RS11835 (WP_129887642.1, 226 aa), EPA93_RS18335 (WP_207229585.1, 223 aa)
- ThiG, Thiazole synthase ThiGH, ThiG subunit (COG2022; EC 2.8.1.10): EPA93_RS11830 (WP_129887640.1, 260 aa)
- ThiH, 2-iminoacetate synthase ThiH (COG1060; EC 4.1.99.19): EPA93_RS00450 (WP_207229398.1, 820 aa)
- ThiL, Thiamine monophosphate kinase (COG0611; EC 2.7.4.16): EPA93_RS41495 (WP_165423742.1, 349 aa)
- ThiM, Hydroxyethylthiazole kinase (COG2145; EC 2.7.1.50): EPA93_RS18340 (WP_129888898.1, 269 aa)
- ThiN, Thiamine pyrophosphokinase (COG1564; EC 2.7.6.2): EPA93_RS25725 (WP_165423391.1, 224 aa)
Not found in this genome: ThiI (COG0301), ThiR (COG1992)
